Proton-coupled monocarboxylate transport

Organism: Mus musculus
Source: Reactome R-MMU-433692

Inferred computationally, by protein orthology, from the curated human pathway; names of forms and residue numbers follow that pathway's proteins.

Parent pathway: SLC-mediated transport of organic anions

PMID: 15917240, 18523892, 19085840

Steps (the source gives no order; links and order are inferred where one step's product is used by another):

Step 1. lactate + H+ [cytosol] <=> lactate + H+ [extracellular]
Inputs: H+ [cytosol] + LACT [cytosol]
Outputs: H+ [extracellular region] + LACT [extracellular region]
Catalysed by: BSG:MCTs [plasma membrane], lactate transmembrane transporter activity (active unit: Monocarboxylate Transporter Homodimers)
Where:
  LACT = (S)-lactate
  BSG:MCTs = complex of Monocarboxylate Transporter Homodimers, 2 BSG
  Monocarboxylate Transporter Homodimers = any of MCT1 homodimer, MCT3 homodimer, MCT4 homodimer
  MCT1 homodimer = complex of 2 Slc16a1
  MCT3 homodimer = complex of 2 Slc16a8
  MCT4 homodimer = complex of 2 Slc16a3
PMID: 15917240
Follows, from another pathway: LDH tetramer reduces PYR to LACT (in Pyruvate metabolism); SLC5A12 cotransports Na+ with LACT, PYR, NCA from extracellular region to cytosol (in Organic anion transport by SLC5/17/25 transporters)
Followed by: step 2
Leads on, in another pathway, to: SLC5A12 cotransports Na+ with LACT, PYR, NCA from extracellular region to cytosol (in Organic anion transport by SLC5/17/25 transporters); acetate(out) + 2 Na(+)(out) = acetate(in) + 2 Na(+)(in) (in Nicotinate metabolism)

Step 2. lactate + H+ [extracellular] <=> lactate + H+ [cytosol]
Inputs: H+ [extracellular region] + LACT [extracellular region]
Outputs: H+ [cytosol] + LACT [cytosol]
Catalysed by: BSG:MCTs [plasma membrane], lactate transmembrane transporter activity (active unit: Monocarboxylate Transporter Homodimers)
PMID: 15917240
Follows, from another pathway: SLC22A12 exchanges extracellular urate for cytosolic LACT (in Organic anion transport by SLC22 transporters)
Followed by: step 1
Leads on, in another pathway, to: SLC22A12 exchanges extracellular urate for cytosolic LACT (in Organic anion transport by SLC22 transporters)

Step 3. MCTs mediate proton-coupled transport of monocarboxylates and ketone bodies
Inputs: H+ [extracellular region] + MCT substrates [extracellular region]
Outputs: H+ [cytosol] + MCT substrates [cytosol]
Catalysed by: SLC16A1:BSG [plasma membrane], monocarboxylic acid transmembrane transporter activity
Where:
  MCT substrates = any of LACT, ACA, bHBA, PYR, ASA-, ST
  ACA = acetoacetic acid
  bHBA = 3-hydroxybutyrate
  PYR = pyruvate
  ASA- = acetylsalicylate
  ST = salicylate
  SLC16A1:BSG = complex of BSG, Slc16a1
PMID: 24265240, 17701893, 13929721, 15911216, 8124722, 18582575, 10590411
Follows, from another pathway: SLC22A12 exchanges extracellular urate for cytosolic LACT (in Organic anion transport by SLC22 transporters)
Leads on, in another pathway, to: ASA- acetylates PTGS2 (in Synthesis of Prostaglandins (PG) and Thromboxanes (TX)); ASA- acetylates PTGS1 (in Synthesis of Prostaglandins (PG) and Thromboxanes (TX)); SLC22A12 exchanges extracellular urate for cytosolic LACT (in Organic anion transport by SLC22 transporters)

Step 4. MCTs mediate proton-coupled transport of monocarboxylates and ketone bodies
Inputs: H+ [extracellular region] + MCT substrates [extracellular region]
Outputs: H+ [cytosol] + MCT substrates [cytosol]
Catalysed by: SLC16A7:EMB,SLC16A3,8:BSG [plasma membrane], monocarboxylic acid transmembrane transporter activity
Where:
  SLC16A7:EMB,SLC16A3,8:BSG = any of SLC16A7:EMB, SLC16A8:BSG, SLC16A3:BSG
  SLC16A7:EMB = complex of Slc16a7, EMB
  SLC16A8:BSG = complex of Slc16a8, BSG
  SLC16A3:BSG = complex of Slc16a3, BSG
PMID: 12657613, 24265240, 10493836, 9786900
Follows, from another pathway: SLC22A12 exchanges extracellular urate for cytosolic LACT (in Organic anion transport by SLC22 transporters)
Leads on, in another pathway, to: SLC22A12 exchanges extracellular urate for cytosolic LACT (in Organic anion transport by SLC22 transporters)

Participating genes (6): Bsg, Emb, Slc16a1, Slc16a3, Slc16a7, Slc16a8